A KEGG organism pathway
Organism: Ehrlichia sennetsu (Prokaryotes > Bacteria > Alphaproteobacteria > Ehrlichia)
Derived from the reference map by orthology, which does not show that the pathway is active here.

Reaction sequence 1
(1) Acetyl-CoA + Oxaloacetate <=> Citrate. Citrate + CoA <=> Acetyl-CoA + H2O + Oxaloacetate (R00351, EC 2.3.3.1). Catalysed by citrate synthase: gltA (NSE_0730).
(2) Citrate <=> Isocitrate. Citrate <=> cis-Aconitate + H2O (R01325, EC 4.2.1.3). Catalysed by aconitate hydratase A / 2-methylisocitrate dehydratase: acnA (NSE_0600). Then: Isocitrate <=> cis-Aconitate + H2O (R01900, EC 4.2.1.3). Catalysed by aconitate hydratase A / 2-methylisocitrate dehydratase: acnA. Alternatively: Citrate <=> Isocitrate (R01324, EC 4.2.1.3). Catalysed by aconitate hydratase A / 2-methylisocitrate dehydratase: acnA.
(3) Isocitrate => 2-Oxoglutarate. Isocitrate + NADP+ <=> Oxalosuccinate + NADPH + H+ (R01899, EC 1.1.1.42). Catalysed by isocitrate dehydrogenase: NSE_0172. Then: Oxalosuccinate <=> 2-Oxoglutarate + CO2 (R00268, EC 1.1.1.42). Catalysed by isocitrate dehydrogenase: NSE_0172. Alternatively: Isocitrate + NADP+ <=> 2-Oxoglutarate + CO2 + NADPH + H+ (R00267, EC 1.1.1.42). Catalysed by isocitrate dehydrogenase: NSE_0172.
(4) 2-Oxoglutarate + Enzyme N6-(lipoyl)lysine => [Dihydrolipoyllysine-residue succinyltransferase] S-succinyldihydrolipoyllysine. 2-Oxoglutarate + Thiamin diphosphate <=> 3-Carboxy-1-hydroxypropyl-ThPP + CO2 (R00621, EC 1.2.4.2). Catalysed by 2-oxoglutarate dehydrogenase E1 component: sucA (NSE_0578). Then: 3-Carboxy-1-hydroxypropyl-ThPP + Enzyme N6-(lipoyl)lysine <=> [Dihydrolipoyllysine-residue succinyltransferase] S-succinyldihydrolipoyllysine + Thiamin diphosphate (R03316, EC 1.2.4.2). Catalysed by 2-oxoglutarate dehydrogenase E1 component: sucA. Alternatively: 2-Oxoglutarate + Enzyme N6-(lipoyl)lysine <=> [Dihydrolipoyllysine-residue succinyltransferase] S-succinyldihydrolipoyllysine + CO2 (R01700, EC 1.2.4.2). Catalysed by 2-oxoglutarate dehydrogenase E1 component: sucA.
(5) [Dihydrolipoyllysine-residue succinyltransferase] S-succinyldihydrolipoyllysine <=> Succinyl-CoA + Enzyme N6-(dihydrolipoyl)lysine. Succinyl-CoA + Enzyme N6-(dihydrolipoyl)lysine <=> CoA + [Dihydrolipoyllysine-residue succinyltransferase] S-succinyldihydrolipoyllysine (R02570, EC 2.3.1.61). Catalysed by 2-oxoglutarate dehydrogenase E2 component (dihydrolipoamide succinyltransferase): sucB (NSE_0548).
(6) Enzyme N6-(dihydrolipoyl)lysine <=> Enzyme N6-(lipoyl)lysine. Enzyme N6-(dihydrolipoyl)lysine + NAD+ <=> Enzyme N6-(lipoyl)lysine + NADH + H+ (R07618, EC 1.8.1.4). Catalysed by dihydrolipoyl dehydrogenase: lpdA-1 (NSE_0463), lpdA-2 (NSE_0671).
(7) Succinyl-CoA <=> Succinate. ATP + Succinate + CoA <=> ADP + Orthophosphate + Succinyl-CoA (R00405, EC 6.2.1.5). Catalysed by succinyl-CoA synthetase alpha subunit: sucD (NSE_0250); succinyl-CoA synthetase beta subunit: sucC (NSE_0251).
(8) Succinate <=> Fumarate. Quinone + Succinate <=> Hydroquinone + Fumarate (R02164, EC 1.3.5.1). Catalysed by succinate dehydrogenase flavoprotein subunit: sdhA (NSE_0376); succinate dehydrogenase iron-sulfur subunit: NSE_0534; succinate dehydrogenase cytochrome b subunit: sdhC (NSE_0047); succinate dehydrogenase membrane anchor subunit: NSE_0048.
(9) Fumarate <=> (S)-Malate. (S)-Malate <=> Fumarate + H2O (R01082, EC 4.2.1.2). Catalysed by fumarate hydratase, class II: fumC (NSE_0056).
(10) (S)-Malate <=> Oxaloacetate. (S)-Malate + NAD+ <=> Oxaloacetate + NADH + H+ (R00342, EC 1.1.1.37). Catalysed by malate dehydrogenase: mdh (NSE_0956).

Reaction sequence 2
(1) Pyruvate + Thiamin diphosphate => 2-(alpha-Hydroxyethyl)thiamine diphosphate. Pyruvate + Thiamin diphosphate <=> 2-(alpha-Hydroxyethyl)thiamine diphosphate + CO2 (R00014, EC 1.2.4.1). Catalysed by pyruvate dehydrogenase E1 component subunit alpha: pdhA (NSE_0802); pyruvate dehydrogenase E1 component subunit beta: NSE_0746.
(2) 2-(alpha-Hydroxyethyl)thiamine diphosphate + Enzyme N6-(lipoyl)lysine <=> [Dihydrolipoyllysine-residue acetyltransferase] S-acetyldihydrolipoyllysine + Thiamin diphosphate (R03270, EC 1.2.4.1). Catalysed by pyruvate dehydrogenase E1 component subunit alpha: pdhA; pyruvate dehydrogenase E1 component subunit beta: NSE_0746.
(3) [Dihydrolipoyllysine-residue acetyltransferase] S-acetyldihydrolipoyllysine <=> Acetyl-CoA + Enzyme N6-(dihydrolipoyl)lysine. Acetyl-CoA + Enzyme N6-(dihydrolipoyl)lysine <=> CoA + [Dihydrolipoyllysine-residue acetyltransferase] S-acetyldihydrolipoyllysine (R02569, EC 2.3.1.12). Catalysed by pyruvate dehydrogenase E2 component (dihydrolipoyllysine-residue acetyltransferase): pdhC (NSE_0953).
* Alternative to steps 1-3: Pyruvate => Acetyl-CoA. Pyruvate + CoA + NAD+ <=> Acetyl-CoA + CO2 + NADH + H+ (R00209, EC 1.2.1.104). Catalysed by pyruvate dehydrogenase E1 component subunit alpha: pdhA; pyruvate dehydrogenase E1 component subunit beta: NSE_0746; dihydrolipoyl dehydrogenase: lpdA-1, lpdA-2; pyruvate dehydrogenase E2 component (dihydrolipoyllysine-residue acetyltransferase): pdhC.
(4) Enzyme N6-(dihydrolipoyl)lysine <=> Enzyme N6-(lipoyl)lysine. Reaction R07618 (lpdA-1, lpdA-2), as in step 6 of reaction sequence 1.

The pathway described above: Citrate cycle (TCA cycle) - Ehrlichia sennetsu
KEGG pathway nse00020
Class: Metabolism > Carbohydrate metabolism

Modules complete in this genome
* Citrate cycle, first carbon oxidation, oxaloacetate => 2-oxoglutarate (M00010)
* Citrate cycle, second carbon oxidation, 2-oxoglutarate => oxaloacetate (M00011)
* Citrate cycle (TCA cycle, Krebs cycle) (M00009)
* Pyruvate oxidation, pyruvate => acetyl-CoA (M00307)
